AMP biosynthesis via de novo pathway in Methanolobus profundi

Class: Purine metabolism. Proteins placed by automatic annotation (unreviewed entries).

Sub-pathway: AMP from IMP
Step 1 of 2: adenylosuccinate synthase (EC 6.3.4.4). Genes: purA (SAMN04488696_1557, A0A1I4RT16)
  IMP + L-aspartate + GTP = N(6)-(1,2-dicarboxyethyl)-AMP + GDP + phosphate + 2 H(+) [RHEA:15753]
Step 2 of 2: adenylosuccinate lyase (EC 4.3.2.2). Genes: SAMN04488696_2521 (A0A1I4U2H9)
  (2S)-2-[5-amino-1-(5-phospho-beta-D-ribosyl)imidazole-4-carboxamido]succinate = 5-amino-1-(5-phospho-beta-D-ribosyl)imidazole-4-carboxamide + fumarate [RHEA:23920]
  N(6)-(1,2-dicarboxyethyl)-AMP = fumarate + AMP [RHEA:16853]
